Arginine biosynthesis - Sulfurimonas xiamenensis
KEGG pathway suln00220
Organism: Sulfurimonas xiamenensis (Prokaryotes > Bacteria > Campylobacterota > Sulfurimonas)
Genes are placed on KEGG's reference pathway by orthology. The organism may not use every step.
Only part of this genome's gene assignments is listed here.
Class: Metabolism > Amino acid metabolism

Ornithine biosynthesis, glutamate => ornithine (module M00028, complete in this genome):
1. L-Glutamate => N-Acetyl-L-glutamate. Acetyl-CoA + L-Glutamate <=> CoA + N-Acetyl-L-glutamate (R00259, EC 2.3.1.1). Catalysed by amino-acid N-acetyltransferase: FJR47_05040; glutamate N-acetyltransferase / amino-acid N-acetyltransferase: argJ (FJR47_07300).
2. N-Acetyl-L-glutamate => N-Acetyl-L-glutamate 5-phosphate. ATP + N-Acetyl-L-glutamate <=> ADP + N-Acetyl-L-glutamate 5-phosphate (R02649, EC 2.7.2.8). Catalysed by acetylglutamate kinase: argB (FJR47_03885).
3. N-Acetyl-L-glutamate 5-phosphate => N-Acetyl-L-glutamate 5-semialdehyde. N-Acetyl-L-glutamate 5-semialdehyde + Orthophosphate + NADP+ <=> N-Acetyl-L-glutamate 5-phosphate + NADPH + H+ (R03443, EC 1.2.1.38). Catalysed by N-acetyl-gamma-glutamyl-phosphate reductase: FJR47_07115.
4. N-Acetyl-L-glutamate 5-semialdehyde => N-Acetylornithine. N-Acetylornithine + 2-Oxoglutarate <=> N-Acetyl-L-glutamate 5-semialdehyde + L-Glutamate (R02283, EC 2.6.1.11). Catalysed by acetylornithine/N-succinyldiaminopimelate aminotransferase: FJR47_05780.
5. N-Acetylornithine <=> L-Ornithine. N-Acetylornithine + L-Glutamate <=> L-Ornithine + N-Acetyl-L-glutamate (R02282, EC 2.3.1.35). Catalysed by glutamate N-acetyltransferase / amino-acid N-acetyltransferase: argJ.

Arginine biosynthesis, ornithine => arginine (module M00844, complete in this genome):
1. Carbamoyl phosphate + L-Ornithine => L-Citrulline. Carbamoyl phosphate + L-Ornithine <=> Orthophosphate + L-Citrulline (R01398, EC 2.1.3.3). Catalysed by ornithine carbamoyltransferase: argF (FJR47_01585).
2. L-Citrulline + L-Aspartate => N-(L-Arginino)succinate. ATP + L-Citrulline + L-Aspartate <=> AMP + Diphosphate + N-(L-Arginino)succinate (R01954, EC 6.3.4.5). Catalysed by argininosuccinate synthase: FJR47_06375.
3. N-(L-Arginino)succinate => L-Arginine + Fumarate. N-(L-Arginino)succinate <=> Fumarate + L-Arginine (R01086, EC 4.3.2.1). Catalysed by argininosuccinate lyase: argH (FJR47_03940).

Ornithine-ammonia cycle (module M00978, partly present):
1. Ammonia => L-Glutamine. ATP + L-Glutamate + Ammonia <=> ADP + Orthophosphate + L-Glutamine (R00253, EC 6.3.1.2). Catalysed by glutamine synthetase: glnA (FJR47_08680).
2. L-Glutamine => Carbamoyl phosphate. 2 ATP + L-Glutamine + HCO3- + H2O <=> 2 ADP + Orthophosphate + L-Glutamate + Carbamoyl phosphate (R00575, EC 6.3.5.5). Catalysed by carbamoyl-phosphate synthase large subunit: carB (FJR47_06840); carbamoyl-phosphate synthase small subunit: carA (FJR47_08975).
3. Carbamoyl phosphate => L-Citrulline. Reaction R01398 (argF), as in step 1 of module M00844.
4. L-Citrulline => N-(L-Arginino)succinate. Reaction R01954 (FJR47_06375), as in step 2 of module M00844.
5. N-(L-Arginino)succinate => L-Arginine. Reaction R01086 (argH), as in step 3 of module M00844.
6. L-Arginine => CO2 + Ammonia. Reaction R13308.

Further reactions:
  L-Glutamate <=> Ammonia. L-Glutamate + NADP+ + H2O <=> 2-Oxoglutarate + Ammonia + NADPH + H+ (R00248, EC 1.4.1.4). Catalysed by glutamate dehydrogenase (NADP+): FJR47_06955, FJR47_07020.
  L-Glutamine => Ammonia. L-Glutamine + H2O <=> L-Glutamate + Ammonia (R00256, EC 3.5.1.2, 6.3.5.5). Catalysed by carbamoyl-phosphate synthase large subunit: carB; carbamoyl-phosphate synthase small subunit: carA; phosphoribosylformylglycinamidine synthase subunit PurQ / glutaminase: purQ (FJR47_02075).
  2-Oxoglutarate => L-Glutamate. L-Aspartate + 2-Oxoglutarate <=> Oxaloacetate + L-Glutamate (R00355, EC 2.6.1.1). Catalysed by aspartate aminotransferase: FJR47_04800.

Modules complete in this genome:
  Ornithine biosynthesis, glutamate => ornithine (M00028)
  Arginine biosynthesis, ornithine => arginine (M00844)
